A KEGG organism pathway
Organism: Rahnella bonaserana (Prokaryotes > Bacteria > Enterobacteria > Rahnella)
Genes are placed on KEGG's reference pathway by orthology. The organism may not use every step.

## Reaction sequence 1 (genes listed for only part of it)
(1) Pyruvate => (R)-2-Methylmalate. Reaction R07399. No gene is listed for this step.
(2) (R)-2-Methylmalate <=> 2-Methylmaleate. (R)-2-Methylmalate <=> 2-Methylmaleate + H2O (R03896, EC 4.2.1.35). Catalysed by 3-isopropylmalate/(R)-2-methylmalate dehydratase large subunit: leuC (QNM34_07125), leuC (QNM34_19045); 3-isopropylmalate/(R)-2-methylmalate dehydratase small subunit: leuD (QNM34_07120), leuD (QNM34_19050).
(3) 2-Methylmaleate <=> D-erythro-3-Methylmalate. 2-Methylmaleate + H2O <=> D-erythro-3-Methylmalate (R03898, EC 4.2.1.35). Catalysed by 3-isopropylmalate/(R)-2-methylmalate dehydratase large subunit: leuC; 3-isopropylmalate/(R)-2-methylmalate dehydratase small subunit: leuD.
(4) D-erythro-3-Methylmalate <=> 2-Oxobutanoate. 2-Oxobutanoate + CO2 + NADH + H+ <=> D-erythro-3-Methylmalate + NAD+ (R00994, EC 1.1.1.85). Catalysed by 3-isopropylmalate dehydrogenase: leuB (QNM34_19040).

## Further reactions
Pyruvate => Parapyruvate. Parapyruvate <=> 2 Pyruvate (R00008, EC 4.1.3.17). Catalysed by 4-hydroxy-4-methyl-2-oxoglutarate aldolase: QNM34_13290.
Pyruvate => (S)-2-Acetolactate. (S)-2-Acetolactate + CO2 <=> 2 Pyruvate (R00226, EC 2.2.1.6). Catalysed by acetolactate synthase I/II/III large subunit: ilvI (QNM34_19020), alsS (QNM34_19635), ilvG (QNM34_21700); acetolactate synthase I/III small subunit: ilvN (QNM34_19015); acetolactate synthase II small subunit: ilvM (QNM34_21695).
(S)-2-Acetolactate => (R)-Acetoin. (S)-2-Acetolactate <=> (R)-Acetoin + CO2 (R02948, EC 4.1.1.5). Catalysed by acetolactate decarboxylase: budA (QNM34_19630).
Itaconate <=> Itaconyl-CoA. ATP + Itaconate + CoA <=> ADP + Orthophosphate + Itaconyl-CoA (R02404, EC 6.2.1.5). Catalysed by succinyl-CoA synthetase alpha subunit: sucD (QNM34_16205); succinyl-CoA synthetase beta subunit: sucC (QNM34_16210).

Name of this pathway: C5-Branched dibasic acid metabolism - Rahnella bonaserana
KEGG pathway rbon00660
Class: Metabolism > Carbohydrate metabolism
